A KEGG organism pathway
Organism: Undibacterium sp. KW1 (Prokaryotes > Bacteria > Betaproteobacteria > Undibacterium)
Projected from a reference pathway through KEGG orthologs, so not all of it need apply to this organism.
Only part of this genome's gene assignments is listed here.

## Reactions
  Malonyl-CoA + Acyl-carrier protein => Malonyl-[acyl-carrier protein]. Malonyl-CoA + Acyl-carrier protein <=> CoA + Malonyl-[acyl-carrier protein] (R01626, EC 2.3.1.39). Catalysed by [acyl-carrier-protein] S-malonyltransferase: mdcH (UNDKW_0409), fabD (UNDKW_2458).
  Apo-[acyl-carrier protein] => Acyl-carrier protein. CoA + Apo-[acyl-carrier protein] <=> Adenosine 3',5'-bisphosphate + Acyl-carrier protein (R01625, EC 2.7.8.7). Catalysed by holo-[acyl-carrier protein] synthase: acpS (UNDKW_1969).

This pathway is Mycolic acid biosynthesis - Undibacterium sp. KW1.
KEGG pathway und00074
Class: Metabolism > Lipid metabolism
